Organism: Malassezia globosa CBS 7966. Proteins placed by automatic annotation (unreviewed entries).

Sub-pathway: (R)-mevalonate from acetyl-CoA
Step 3 of 3: hydroxymethylglutaryl-CoA reductase (NADPH) (EC 1.1.1.34). Genes: MGL_3624 (A8QA65)
  (R)-mevalonate + 2 NADP(+) + CoA = (3S)-3-hydroxy-3-methylglutaryl-CoA + 2 NADPH + 2 H(+) [RHEA:15989]

Pathway: (R)-mevalonate biosynthesis (metabolic intermediate biosynthesis) in Malassezia globosa CBS 7966.
